Phosphatidylglycerol biosynthesis in Tetrapisispora phaffii CBS 4417

Class: Phospholipid metabolism. Proteins placed by automatic annotation (unreviewed entries).

Sub-pathway: phosphatidylglycerol from CDP-diacylglycerol
Step 1 of 2: CDP-diacylglycerol--glycerol-3-phosphate 1-phosphatidyltransferase (EC 2.7.8.5). Genes: TPHA0O00310 (TPHA_0O00310, G8C1H5)
  a CDP-1,2-diacyl-sn-glycerol + sn-glycerol 3-phosphate = a 1,2-diacyl-sn-glycero-3-phospho-(1'-sn-glycero-3'-phosphate) + CMP + H(+) [RHEA:12593]
